Araip.88WSL targets (part 2 of 2)
Arachis ipaensis, PlantRegMap

Method: promoter motif matches that lie in conserved elements or pass the FunTFBS conservation filter

Targets with a motif in a conserved element, continued:
Araip.KH29R, Araip.7P43X, Araip.E490N, Araip.ADB6Z, Araip.J3L0S, Araip.EFY6X, Araip.V57W5, Araip.XSW4F, Araip.L5UFI, Araip.LZ3ZJ, Araip.YTI2L, Araip.Z7EJ7, Araip.J262V, Araip.BNZ9Z, Araip.7WV1U, Araip.74PVC, Araip.L1PEE, Araip.A2UWQ, Araip.ANU1V, Araip.TUV2T, Araip.7K9N2, Araip.F3YQ6, Araip.34E5E, Araip.054KN, Araip.VL06X,
Araip.W7HLW, Araip.H3ANA, Araip.SM2A7, Araip.G1K2Q, Araip.G0DUZ, Araip.06JXQ, Araip.EM9HZ, Araip.H32PL, Araip.290GK, Araip.G3PD3, Araip.9NQ1F, Araip.E24Q0, Araip.R7K2T, Araip.M2PIY, Araip.GKA2M, Araip.F4E59, Araip.YP44K, Araip.YPF2X, Araip.D83BQ, Araip.S4HBM, Araip.132QM, Araip.H2VQG, Araip.MKP94, Araip.N0AK4, Araip.K73PR,
Araip.DK9DJ, Araip.3F77H, Araip.1V8ZP, Araip.R6E21, Araip.ZC7KD, Araip.D1E07, Araip.YJF57, Araip.UTF6M, Araip.YD8WA, Araip.9A39Y, Araip.G1LAC, Araip.NK0VD, Araip.9977U, Araip.T4ETY, Araip.ESP4F, Araip.K32VG, Araip.1XA3H, Araip.E5CV0, Araip.BI7J8, Araip.BL33W, Araip.DTX6D, Araip.W8189, Araip.37XEW, Araip.S9EB1, Araip.3KE29,
Araip.KM0ZG, Araip.BB8VK, Araip.MW5R6, Araip.11TYZ, Araip.8M10I, Araip.JP868, Araip.Q76BZ, Araip.G07GI, Araip.BII8M, Araip.K3BNF, Araip.67MRU, Araip.L5V11, Araip.TB8D8, Araip.P3PV3, Araip.GHX2S, Araip.4Y8RE, Araip.6A4TW, Araip.3V6WV, Araip.HTL3Q, Araip.S7GMF, Araip.LBY97, Araip.P3PE9, Araip.LV1T4, Araip.02BZC, Araip.75JSE,
Araip.JH5EH, Araip.29G0V, Araip.59L2B, Araip.Z39NZ, Araip.70T8A, Araip.4E7WJ, Araip.PGQ7W, Araip.19KXY, Araip.86TMV, Araip.HJ4HS, Araip.JI6RK, Araip.V6X3Y, Araip.G1ISM, Araip.Z2GVC, Araip.J1S7B, Araip.63TEF, Araip.EB7GH, Araip.J4QR2, Araip.FW7GM, Araip.S43AV, Araip.YT9BF, Araip.KA626, Araip.JB4MA, Araip.2WV30, Araip.68K5U,
Araip.9ZI1I, Araip.RT14Y, Araip.Z6T03, Araip.1H31M, Araip.GHK6Z, Araip.DS3RW, Araip.N8G27, Araip.2R3IJ, Araip.9JG3Y, Araip.5SE4P, Araip.K385M, Araip.ASC5T, Araip.KWY9B, Araip.6FH8T, Araip.9T1M7, Araip.USD90, Araip.2IF8M, Araip.44DMF, Araip.0P7RI, Araip.JKW72, Araip.LVP0T, Araip.76E63, Araip.NE66Z, Araip.J57WK, Araip.X435B,
Araip.AB4YY, Araip.B6JY4, Araip.9S6CK, Araip.GAY3H, Araip.857W8, Araip.XN9VC, Araip.9S80S, Araip.L8Z1N, Araip.3BY9G, Araip.B7FVT, Araip.2VK2R, Araip.77QS1, Araip.45GIV, Araip.3PM5L, Araip.BMG9B, Araip.29YPW, Araip.89XL7, Araip.VNH9W, Araip.V03QF, Araip.M268M, Araip.67QKV, Araip.JQ81V, Araip.8195A, Araip.KBA16, Araip.1SI1M,
Araip.ENG6G, Araip.E2JWL, Araip.5MH5W, Araip.BVG6R, Araip.SKG82, Araip.024P3, Araip.ZC0IV, Araip.AF9FL, Araip.YKA6D, Araip.1Q8PX, Araip.0B1Y9, Araip.FZQ92, Araip.T7RN5, Araip.HT0UB, Araip.C3UV3, Araip.865PM, Araip.FPJ1M, Araip.74VLD, Araip.T9TY3, Araip.428N7, Araip.UHR96, Araip.AC5UQ, Araip.7JX0P, Araip.UI7A5, Araip.73RIW,
Araip.927V1, Araip.Q0UU1, Araip.8K6RH, Araip.15K52, Araip.1842Y, Araip.76C4P, Araip.S4N03, Araip.NX83U, Araip.UNW8E, Araip.Y75XR, Araip.3RV12, Araip.EN37W, Araip.T541N, Araip.36RIF, Araip.5012K, Araip.NH4AA, Araip.AKR06, Araip.ZDT79, Araip.HI4QY, Araip.LGF04, Araip.46G47, Araip.HD6HE, Araip.FMD15, Araip.89KHI, Araip.RB49F,
Araip.H8W0A, Araip.LH5JH, Araip.KF2FW, Araip.I4NKL, Araip.QN6BT, Araip.6983Z, Araip.8QE72, Araip.JBD8B, Araip.UI6SG, Araip.Z60CR, Araip.B845V, Araip.J29L0, Araip.QCA9Z, Araip.8J6CU, Araip.568TN, Araip.RB18C, Araip.01GAL, Araip.D1B6K, Araip.H4HX0, Araip.B817E, Araip.RD9MC, Araip.0WQ3I, Araip.A64V4, Araip.DJ0JD, Araip.D8XCD,
Araip.1196H, Araip.CE9BB, Araip.KW9IW, Araip.RZ9GH, Araip.L0UD1, Araip.NVY07, Araip.P7WZJ, Araip.W7X5A, Araip.K0UPW, Araip.LW9GQ, Araip.P3GYJ, Araip.5XT8D, Araip.X7J6D, Araip.WV71B, Araip.URC0Q, Araip.T9QZJ, Araip.D86HJ, Araip.M9H9S, Araip.G9XAZ, Araip.SKR9D, Araip.ZW2V7, Araip.CIA8W, Araip.U3PSH, Araip.EM48J, Araip.N2G96,
Araip.CRY2M, Araip.Y88CY, Araip.90PFU, Araip.U451Y, Araip.FQZ5N, Araip.V01G3, Araip.10Z28, Araip.Z3DDK, Araip.P76ZD, Araip.2GE5T, Araip.RLW9R, Araip.BEV83, Araip.433N9, Araip.MIQ0Q, Araip.02LQ0, Araip.R8M5X, Araip.UJT36, Araip.C6CID, Araip.6F3UR, Araip.KL3B6, Araip.AR8PA, Araip.N8I4R, Araip.TTH4T, Araip.GL0XQ, Araip.U4207,
Araip.700JM, Araip.P7GLW, Araip.P2BEY, Araip.U1NLD, Araip.PEK5S, Araip.E615X, Araip.FR2GZ, Araip.FNA76, Araip.V2ZM1, Araip.P9L37, Araip.J0010, Araip.7D3HD, Araip.S7W9X, Araip.R54U3, Araip.GGN5E, Araip.MB0R5, Araip.LSP61, Araip.Z2B8F, Araip.9J8TJ, Araip.A53CI, Araip.9V46Z, Araip.E6H47, Araip.SH208, Araip.20KB9, Araip.4KH5L,
Araip.12RXW, Araip.RP4NC, Araip.Z7AHD, Araip.DM29G, Araip.4EU78, Araip.0V849, Araip.9RU7M, Araip.YK09Y, Araip.IDJ8V, Araip.ZJ4FA, Araip.GI3ES, Araip.55MN4, Araip.8U5LD, Araip.NW5QC, Araip.3VS2F, Araip.DJ6EE, Araip.QK1BG, Araip.XU8SC, Araip.G9X29, Araip.T6WQQ, Araip.WP8Q7, Araip.R8J7P, Araip.T3L7M, Araip.HIJ9F, Araip.VLF9V,
Araip.H5RES, Araip.WGR7G, Araip.KRZ8E, Araip.KL8XY, Araip.PF9BE, Araip.W0R6D, Araip.M4UMJ, Araip.LJH0Z, Araip.D5EUA, Araip.YW29A, Araip.L5QLD, Araip.5YV6C, Araip.1S998, Araip.R9GV6, Araip.21S30, Araip.P94LC, Araip.SXR6S, Araip.C0GMB, Araip.9UR90, Araip.MI2SQ, Araip.V7HEJ, Araip.435DT, Araip.6Q19Q, Araip.FE9D6, Araip.VS29P,
Araip.15EF2, Araip.B9QVL, Araip.MY99A, Araip.0P65D, Araip.4DP2E, Araip.6098Q, Araip.JFJ1E, Araip.FK103, Araip.791QQ, Araip.L85CE, Araip.S3Z4R, Araip.660FN, Araip.8FU6T, Araip.RPV0Z, Araip.B1MAT, Araip.E7R80, Araip.NY7WK, Araip.64DU2, Araip.K8MF5, Araip.NMT69, Araip.88WV2, Araip.HP15M, Araip.37H3E, Araip.J8YUW, Araip.KC5UM,
Araip.61HR0, Araip.YN7KH, Araip.NP1ZI, Araip.VD8PY, Araip.G4U9V, Araip.81Q5V, Araip.14HQ9, Araip.A5Z2M, Araip.J49D4, Araip.H2B2B, Araip.8D6ZA, Araip.IHS0X, Araip.659LA, Araip.T7YS7, Araip.TU4HL, Araip.BIY7X, Araip.H9FRA, Araip.Y7ENC, Araip.E2AI3, Araip.4P6HT, Araip.187W4, Araip.EW0MC, Araip.W3HRA, Araip.BR64V, Araip.GXP3N,
Araip.A1KWI, Araip.B0ECC, Araip.QVJ1V, Araip.3L97Z, Araip.5L8W0, Araip.UT1GL, Araip.P95A6, Araip.G6AMH, Araip.GJ5QE, Araip.0PS9V, Araip.Z4ICH, Araip.TCS5T, Araip.TAN4A, Araip.6AS3G, Araip.7M6VI, Araip.8F18M, Araip.GU37A, Araip.Y2KG3, Araip.21KHT, Araip.H8RD1, Araip.601K9, Araip.BH7A1, Araip.7G11P, Araip.2T40G, Araip.A66K6,
Araip.AWD5S, Araip.FGD23, Araip.43DCR, Araip.1BW4F, Araip.WT0DP, Araip.CSR2X, Araip.KL5K9, Araip.P3W82, Araip.543RJ, Araip.J1DDL, Araip.JIJ0Q, Araip.YN2H3, Araip.LN2YF, Araip.NI2BS, Araip.Q9BA1, Araip.JJ8XP, Araip.DE8MF, Araip.6P5RW, Araip.V0G3S, Araip.L7GWC, Araip.XXE31, Araip.SV39M, Araip.N272T, Araip.DK2ZH, Araip.LW83W,
Araip.MQW3B, Araip.WJL14, Araip.KHE52, Araip.TH8CG, Araip.ENB6Y, Araip.YBA9X, Araip.2R031, Araip.E5CFM, Araip.1TV32, Araip.CXD1I, Araip.I9R8D, Araip.4M43Y, Araip.KX9AL, Araip.Y26QH, Araip.RFU5U, Araip.9A02E, Araip.H8FLS, Araip.V75FF, Araip.LQ35J, Araip.BFM45, Araip.DI0VR, Araip.5MC2N, Araip.01RC7, Araip.SRP5E, Araip.DM1WM,
Araip.QL5HT, Araip.XIC7H, Araip.4NC09, Araip.1G88E, Araip.RH0HE, Araip.BP6MA, Araip.M0S48, Araip.41DGV, Araip.NV83U, Araip.Q6V99, Araip.4H12E, Araip.L3XV2, Araip.93FH8, Araip.6AB1Y, Araip.FFR9F, Araip.CIV3Y, Araip.64YIE, Araip.8GW84, Araip.333ZF, Araip.FT6S7, Araip.UGC3H, Araip.277V7, Araip.DT0G1, Araip.D1B1C, Araip.61T02,
Araip.K4U0Q, Araip.LC7HI, Araip.NNJ4A, Araip.E58R7, Araip.GYF30, Araip.5L3CH, Araip.G0GUG, Araip.H87TI, Araip.9D6D7, Araip.6K2AJ, Araip.2P7BE, Araip.970T6, Araip.KS91F, Araip.E3WPP, Araip.VW462, Araip.B73E0, Araip.ZJ9U8, Araip.RP0ET, Araip.YS8I7, Araip.R01M1, Araip.2I7TW, Araip.AB6K1, Araip.B2CZH, Araip.X5FWF, Araip.E7N05,
Araip.IGG5L, Araip.IVP6L, Araip.155L3, Araip.2JH3B, Araip.XF870, Araip.RA9BV, Araip.1K4XV, Araip.M0I7V, Araip.2JP01, Araip.66SUB, Araip.N24RQ, Araip.80PBD, Araip.V5EVZ, Araip.4PT6K, Araip.XWA9Y, Araip.R1BCW, Araip.QYM9W, Araip.CYD8C, Araip.CSY6L, Araip.KS3PS, Araip.JG79U, Araip.57U0F, Araip.CL35K, Araip.W7WHZ, Araip.H8LGQ,
Araip.S3E5L, Araip.BW3PB, Araip.Y3LT4, Araip.FQL28, Araip.Y8BCN, Araip.FD85Q, Araip.X7U4U, Araip.3YI3V, Araip.8N6HZ, Araip.35A20, Araip.HDJ4D, Araip.PA60Z, Araip.38HH3, Araip.XW0NB, Araip.I96AN, Araip.F3SVI, Araip.II40B, Araip.D71PR, Araip.T7V48, Araip.FJE3M, Araip.B4PWA, Araip.36RMV, Araip.JBD0U, Araip.7S8I3, Araip.78NBR,
Araip.N2UTX, Araip.ETF0W, Araip.N7K0Q, Araip.4HU2G, Araip.0QT26, Araip.HSJ2F, Araip.09U9X, Araip.F92P4, Araip.8WT36, Araip.CRZ51, Araip.6FU1K, Araip.9PT7E, Araip.CJH9T, Araip.L3H88, Araip.X9ZVN, Araip.8T0TC, Araip.ESM1V, Araip.W013V, Araip.6VR42, Araip.K6MH0, Araip.C7RM4, Araip.M32YC, Araip.GS23E, Araip.W1INL, Araip.FDN2A,
Araip.Y6133, Araip.LR9VJ, Araip.1US6C, Araip.9ZC2Y, Araip.09B71, Araip.60WFR, Araip.2A729, Araip.GS771, Araip.39RWK, Araip.471G5, Araip.P55C3, Araip.7X70M, Araip.ANL75, Araip.3V1UN, Araip.3FP24, Araip.3MN07, Araip.V805U, Araip.3L2I8, Araip.X6PEV, Araip.0F5DZ, Araip.8A8CL, Araip.Y74Z9, Araip.C6G0D, Araip.H4LBE, Araip.0P7C7,
Araip.KUX8J, Araip.AS5ZK, Araip.A58ZT, Araip.I3NGD, Araip.Q6ZT8, Araip.82RL7, Araip.JFK7U, Araip.0D7B5, Araip.8F6W2, Araip.Z0NYN, Araip.IU0JV, Araip.LW1G4, Araip.QE9ZU, Araip.1D0VV, Araip.7N99V, Araip.WM59G, Araip.79B36, Araip.KLE92, Araip.EUM2S, Araip.LM64I, Araip.L4RDY, Araip.PFC1R, Araip.160V1, Araip.PK96U, Araip.Q86DK,
Araip.SS0WT, Araip.K222Y, Araip.C16FL, Araip.929YK, Araip.GQ5UU, Araip.7AB98, Araip.L9ALF, Araip.94H0T, Araip.26B5V, Araip.GRD30, Araip.FL5PZ, Araip.W3EAY, Araip.9A6T0, Araip.997JK, Araip.N79HS, Araip.Q5L8G, Araip.T1644, Araip.RQN0M, Araip.8Z53B, Araip.5H547, Araip.22RE4, Araip.IL1I1, Araip.FXZ38, Araip.D1IT3, Araip.UN8CP,
Araip.68UDD, Araip.QKB7K, Araip.YLS1F, Araip.BF05V, Araip.TLL5M, Araip.2G0E8, Araip.GX2KE, Araip.0Y0MB, Araip.S0YZI, Araip.F8I62, Araip.I42G5, Araip.LSW71, Araip.Z72M9, Araip.AV277, Araip.0618W, Araip.ND5LY, Araip.2Z47W, Araip.WHD06, Araip.BSL13, Araip.U7ABL, Araip.DB623, Araip.6PB4K, Araip.VC2I3, Araip.04Y8B, Araip.156Q8,
Araip.RUL8W, Araip.93XAK, Araip.JE8NB, Araip.AAW1J, Araip.LVU2P, Araip.KB8Y3, Araip.6H516, Araip.F50TT, Araip.K34KC, Araip.S32DX, Araip.S08DG, Araip.EJV19, Araip.VV59Z, Araip.9U0EZ, Araip.C70HN, Araip.F7V65, Araip.2R8F4, Araip.J8WL7, Araip.85XCQ, Araip.20XDZ, Araip.BV3IB, Araip.Y6W0P, Araip.NXJ5N, Araip.A0AXY, Araip.P6T97,
Araip.XZD1G, Araip.UKG53, Araip.P3X4Z, Araip.II1EI, Araip.2NY0M, Araip.CUU8F, Araip.SSG82, Araip.L434T, Araip.4V3JQ, Araip.H87IF, Araip.7N70L, Araip.W6ZVI, Araip.PJ16E, Araip.9Q80L, Araip.2IL47, Araip.1U1PJ, Araip.03WH7, Araip.V4857, Araip.9Y0KF, Araip.93JWP, Araip.V284D, Araip.0BU95, Araip.N8EGT, Araip.4J7U0, Araip.YT59H,
Araip.H6F7C, Araip.AZ4PD, Araip.21GKX, Araip.H0FRD, Araip.SH9B1, Araip.H3Z4B, Araip.PM7B4, Araip.J6T7F, Araip.ILM7Y, Araip.KLV48, Araip.Z4M2B, Araip.2P3EL, Araip.MN36N, Araip.C5TMY, Araip.NEM0P, Araip.LVV0R, Araip.V9KXJ, Araip.JYT9K, Araip.D1U7M, Araip.M6JV5, Araip.5Q91Q, Araip.1WW89, Araip.FI5UZ, Araip.1U97H, Araip.X7Z10,
Araip.23LH0, Araip.M2G3P, Araip.4X4MZ, Araip.1JZ0D, Araip.F0K9S, Araip.H3SC7, Araip.BV8FB, Araip.ILI3K, Araip.5F3C7, Araip.1CM43, Araip.LY4YJ, Araip.JH1AW, Araip.QR5SQ, Araip.3VP76, Araip.P2WD5, Araip.G58YB, Araip.G0878, Araip.7K2HV, Araip.FB3GC, Araip.WL5P9, Araip.Z3DP0, Araip.LUZ5E, Araip.K5IQ5, Araip.C6CNQ, Araip.U0J7M,
Araip.MLW7G, Araip.9D01R, Araip.LC5US, Araip.I2MCD, Araip.KLZ0I, Araip.9J3XI, Araip.41G2G, Araip.2YE6G, Araip.V4EB8, Araip.37Y7U, Araip.M02FS, Araip.CV75M, Araip.I62ZT, Araip.T656T, Araip.LB2IX, Araip.SV5JG, Araip.L41H9, Araip.V5Y6Q, Araip.XPE0S, Araip.NDM7B, Araip.A2PFN, Araip.L4FI7, Araip.KU4XK, Araip.7N42P, Araip.VLY23,
Araip.BVK02, Araip.24HPG, Araip.MY16C, Araip.H5TL1, Araip.PH0DH, Araip.523IT, Araip.D6RPU, Araip.BVD21, Araip.BQL2U, Araip.D5K21, Araip.6ZF0E, Araip.W82XK, Araip.H5I9V, Araip.B4TBS, Araip.9BI0F, Araip.YW7EV, Araip.75P5Y, Araip.CK179, Araip.A9YXZ, Araip.S5IN3, Araip.AYL5E, Araip.75R05, Araip.4A998, Araip.HWR4Z, Araip.W932V,
Araip.4ID47, Araip.E1NZL, Araip.91QWE, Araip.UA932, Araip.H48MB, Araip.G8F4I, Araip.L6NCC, Araip.Y07A4, Araip.S4KNL, Araip.K0390, Araip.C8XD3, Araip.WW0EW, Araip.23JXT, Araip.S75TL, Araip.LN5T7, Araip.7J8JT, Araip.J3Y4W, Araip.H5UA4, Araip.M2271, Araip.S2IXN, Araip.29PU4, Araip.607JH, Araip.83LYV, Araip.5S0ML, Araip.CA1E1,
Araip.2G3MC, Araip.IML8N, Araip.PKN8E, Araip.47BVW, Araip.B2X3C, Araip.TY4ZB, Araip.K97LY, Araip.J2UGU, Araip.YZ3PK, Araip.E7852, Araip.LY5JJ, Araip.SHT3U, Araip.28600, Araip.DE4JR, Araip.3V93V, Araip.YYX61, Araip.Y8JCL, Araip.F18V2, Araip.E9ZVN, Araip.7W420, Araip.704CD, Araip.DM6MI, Araip.WAG44, Araip.EKZ7I, Araip.1H6XU,
Araip.DHN5F, Araip.VU8GK, Araip.F6D4M, Araip.Y9YGK, Araip.9H8RU, Araip.C3VF2, Araip.YIX0R, Araip.DL0AE, Araip.09LNU, Araip.T69DJ, Araip.L11FI, Araip.EPG9T, Araip.CG9IF, Araip.56PXP, Araip.XWH99, Araip.LWS1N, Araip.3NN3F, Araip.9HR46, Araip.4T9PN, Araip.Z47KN, Araip.8B943, Araip.Q5431, Araip.5HP4H, Araip.CXB00, Araip.I0LNV,
Araip.T41UH, Araip.8S6E6, Araip.13VTA, Araip.M37KP, Araip.A6QXE, Araip.R6I9S, Araip.MF65Y, Araip.H10B8, Araip.IP2E4, Araip.A8SPT, Araip.4SN9W, Araip.ZWZ8M, Araip.JXN07, Araip.T6IG8, Araip.F98WF, Araip.96IDH, Araip.FNF5N, Araip.4E6MH, Araip.G2GUM, Araip.6E3GQ, Araip.9C5SU, Araip.2C4GY, Araip.XB9J9, Araip.VN0JI, Araip.M1KE3,
Araip.WQG5H, Araip.H6W7F, Araip.47LG0, Araip.M7DV0, Araip.L1T1H, Araip.8EA7I, Araip.CHT08, Araip.JY0EG, Araip.ZW17J, Araip.IHW4T, Araip.TY0R4, Araip.HC9B9, Araip.U8S76, Araip.V0S9Z, Araip.X2AQN, Araip.PNX61, Araip.6W578, Araip.P095Q, Araip.BG7WZ, Araip.C3S8B, Araip.90BCU, Araip.I1474, Araip.KG5ET, Araip.S7NNV, Araip.L1MJA,
Araip.8CB5H, Araip.S985N, Araip.JDU83, Araip.YS3X1, Araip.HF1C0, Araip.E2TZ6, Araip.T6AN5, Araip.JIT7G, Araip.UK6L4, Araip.S3HA0, Araip.1H048, Araip.E5JAV, Araip.ZKH0K, Araip.GI4GB, Araip.V37MH, Araip.FX3RX, Araip.VMR3L, Araip.686TC, Araip.50RQX, Araip.2M20Z, Araip.UQ44M, Araip.B4DCW, Araip.36N3W, Araip.MW2PE, Araip.83BUE,
Araip.D92AK, Araip.1626V, Araip.75MZ6, Araip.VBD8A, Araip.E03TZ, Araip.CAF5B, Araip.UJ6CM, Araip.RBN7C, Araip.86AI0, Araip.RZ21P, Araip.DNR0H, Araip.256VQ, Araip.DD35U, Araip.KPA97, Araip.4JD5D, Araip.XL5PQ, Araip.Y6Y6Q, Araip.JA3YD, Araip.I7WTL, Araip.R70ID, Araip.0U6EA, Araip.U15G0, Araip.908FR, Araip.YW7EE, Araip.1G2UE,
Araip.Y0G52, Araip.UKM5Q, Araip.75B8T, Araip.Z8MC4, Araip.NWE5V, Araip.I46QR, Araip.837R3, Araip.BT1IV, Araip.J64GZ, Araip.7I55R, Araip.X44PT, Araip.0E20A, Araip.1LA75, Araip.TGL12, Araip.ZMB5P, Araip.XL9UX, Araip.J2TT7, Araip.N7P6W, Araip.T2D4X, Araip.3R3Y2, Araip.KR02V, Araip.NE10L, Araip.BN3HZ, Araip.GV8P6, Araip.HX6JA,
Araip.WHL9Y, Araip.VB5GM, Araip.P73AY, Araip.B0N45, Araip.1047J, Araip.GGM4B, Araip.TUY4W, Araip.U7YYH, Araip.TK8K9, Araip.YPX45, Araip.8HV23, Araip.EH7D6, Araip.IL4K8, Araip.741WX, Araip.MD47V, Araip.DAG84, Araip.VJB81, Araip.J123M, Araip.L4H9I, Araip.T8U1E, Araip.ZVU0Z, Araip.D6Q60, Araip.XRI34, Araip.YPK5N, Araip.6BB3M,
Araip.674KL, Araip.B5K62, Araip.B6AEB, Araip.JG9W3, Araip.F37EX, Araip.TG9X9, Araip.98N5S, Araip.V2R6Y, Araip.Q75U4, Araip.RRM92, Araip.RQ1J5, Araip.Q5YJ3, Araip.M1YMA, Araip.KCL5W, Araip.H30ST, Araip.QC6BH, Araip.U4S4B, Araip.N48H8, Araip.980T3, Araip.XX1LT, Araip.07K6B, Araip.2KC4D, Araip.VM63W, Araip.LLJ0S, Araip.U6ER1,
Araip.IBG9E, Araip.WT0GZ, Araip.3WN4K, Araip.03WTF, Araip.CM6IQ, Araip.K9BQM, Araip.RFA35, Araip.D5AHW, Araip.Z8XHF, Araip.2U0H9, Araip.V2PZ0, Araip.SB2SE, Araip.V4AAD, Araip.5HA3E, Araip.EF3MF, Araip.MJJ8M, Araip.YD4UT, Araip.U701X, Araip.X9PEU, Araip.UMP2F, Araip.618IQ, Araip.5MI1Y, Araip.KC42J, Araip.2I2P0, Araip.ZJ6WL,
Araip.DJ3AR, Araip.77UV5, Araip.287LA, Araip.JLE70, Araip.01TZE, Araip.Y6QH4, Araip.06TYZ, Araip.HKY4A, Araip.SPA3D, Araip.34GC5, Araip.U23SP, Araip.9WL53, Araip.GGP20, Araip.R76XX, Araip.WB4M6, Araip.1SZ7Q, Araip.MFS4B, Araip.Y1DIL, Araip.Z6S2H, Araip.WCW62, Araip.UI2L6, Araip.RT6FK, Araip.59RAM, Araip.Y7BAF, Araip.9H5ME,
Araip.NH848, Araip.UW3VD, Araip.73ST3, Araip.Z6BHD, Araip.10BCN, Araip.NCE8R, Araip.G33UP, Araip.2A8ZS, Araip.7C20W, Araip.3E86P, Araip.GB1UZ, Araip.WC9TF, Araip.BR51T, Araip.ID8PQ, Araip.C0JU1, Araip.U4B4P, Araip.4E61M, Araip.69F5Y, Araip.Q2R8P, Araip.6IE3Z, Araip.X20UM, Araip.XZE7W, Araip.RET87
